Pathway: DNA replication - Herpetosiphon aurantiacus
KEGG pathway hau03030
Organism: Herpetosiphon aurantiacus (Prokaryotes > Bacteria > Chloroflexota > Herpetosiphon)
Derived from the reference map by orthology, which does not show that the pathway is active here.
Class: Genetic Information Processing > Replication and repair

Genes:
Haur_1004: DNA polymerase III, epsilon subunit [K02342; EC 2.7.7.7]
Haur_3857: DNA polymerase III, alpha subunit [K02337; EC 2.7.7.7]
Haur_3922: DNA polymerase III, subunits gamma and tau [K02343; EC 2.7.7.7]
Haur_0791: DNA polymerase III, delta prime subunit [K02341; EC 2.7.7.7]
Haur_4260: DNA polymerase III, delta subunit [K02340; EC 2.7.7.7]
Haur_1513: DNA polymerase III, beta subunit [K02338; EC 2.7.7.7]
Haur_3529: replicative DNA helicase [K02314; EC 5.6.2.3]
Haur_0014: DNA primase [K02316; EC 2.7.7.101]
Haur_4110: single-strand binding protein [K03111]
Haur_4370: single-strand binding protein [K03111]
Haur_4963: single-strand binding protein [K03111]
Haur_5251: single-strand binding protein/Primosomal replication protein n [K03111]
Haur_4709: Ribonuclease H [K03469; EC 3.1.26.4]
Haur_0224: Ribonuclease H [K03470; EC 3.1.26.4]
Haur_0069: DNA polymerase I [K02335; EC 2.7.7.7]
Haur_0810: DNA ligase, NAD-dependent [K01972; EC 6.5.1.2]
